5-phospho-alpha-D-ribose 1-diphosphate biosynthesis in Humibacter ginsenosidimutans

Class: Metabolic intermediate biosynthesis. Proteins placed by automatic annotation (unreviewed entries).

Sub-pathway: 5-phospho-alpha-D-ribose 1-diphosphate from D-ribose 5-phosphate (route I)
Step 1 of 1: ribose-phosphate diphosphokinase (EC 2.7.6.1). Genes: prs (FPZ11_06640, A0A5B8M427)
  D-ribose 5-phosphate + ATP = 5-phospho-alpha-D-ribose 1-diphosphate + AMP + H(+) [RHEA:15609]
